Protein lipoylation via endogenous pathway in Saccharothrix saharensis

Class: Protein modification. Proteins placed by automatic annotation (unreviewed entries).

Sub-pathway: protein N(6)-(lipoyl)lysine from octanoyl-[acyl-carrier-protein]
Step 1 of 2: lipoyl(octanoyl) transferase (EC 2.3.1.181). Genes: lipB (FHX81_2711, A0A543JC24), lipB (FHX81_6462, A0A543JMM0)
  octanoyl-[ACP] + L-lysyl-[protein] = N(6)-octanoyl-L-lysyl-[protein] + holo-[ACP] + H(+) [RHEA:17665]
Step 2 of 2: lipoyl synthase (EC 2.8.1.8). Genes: lipA (FHX81_2718, A0A543JC10)
  [[Fe-S] cluster scaffold protein carrying a second [4Fe-4S](2+) cluster] + N(6)-octanoyl-L-lysyl-[protein] + 2 oxidized [2Fe-2S]-[ferredoxin] + 2 S-adenosyl-L-methionine + 4 H(+) = [[Fe-S] cluster scaffold protein] + N(6)-[(R)-dihydrolipoyl]-L-lysyl-[protein] + 4 Fe(3+) + 2 hydrogen sulfide + 2 5'-deoxyadenosine + 2 L-methionine + 2 reduced [2Fe-2S]-[ferredoxin] [RHEA:16585]
